A KEGG organism pathway
Organism: Phascolarctos cinereus (koala) (Eukaryotes > Animals > Mammals > other Metatheria)
Derived from the reference map by orthology, which does not show that the pathway is active here.

Reaction sequence 1:
1) Palmitoyl-CoA => trans-Hexadec-2-enoyl-CoA. Palmitoyl-CoA + FAD <=> trans-Hexadec-2-enoyl-CoA + FADH2 (R01279, EC 1.3.3.6, 1.3.8.7, 1.3.8.8, 1.3.8.9). Catalysed by acyl-CoA oxidase: ACOX3 (110212210), ACOX1 (110219261); acyl-CoA dehydrogenase: ACADM (110195692); long-chain-acyl-CoA dehydrogenase: ACADL (110223331); very long chain acyl-CoA dehydrogenase: 110193114, ACADVL (110194404).
2) trans-Hexadec-2-enoyl-CoA <=> (S)-3-Hydroxyhexadecanoyl-CoA. (S)-3-Hydroxyhexadecanoyl-CoA <=> trans-Hexadec-2-enoyl-CoA + H2O (R04738, EC 4.2.1.17). Catalysed by enoyl-CoA hydratase: ECHS1 (110214032); enoyl-CoA hydratase / 3-hydroxyacyl-CoA dehydrogenase / 3,2-trans-enoyl-CoA isomerase: EHHADH (110221285); enoyl-CoA hydratase / long-chain 3-hydroxyacyl-CoA dehydrogenase: HADHA (110206510).
3) (S)-3-Hydroxyhexadecanoyl-CoA <=> 3-Oxopalmitoyl-CoA. (S)-3-Hydroxyhexadecanoyl-CoA + NAD+ <=> 3-Oxopalmitoyl-CoA + NADH + H+ (R04737, EC 1.1.1.211, 1.1.1.35). Catalysed by 3-hydroxyacyl-CoA dehydrogenase: HADH (110218606); enoyl-CoA hydratase / 3-hydroxyacyl-CoA dehydrogenase / 3,2-trans-enoyl-CoA isomerase: EHHADH; enoyl-CoA hydratase / long-chain 3-hydroxyacyl-CoA dehydrogenase: HADHA.
4) 3-Oxopalmitoyl-CoA <=> Tetradecanoyl-CoA + Acetyl-CoA. Tetradecanoyl-CoA + Acetyl-CoA <=> CoA + 3-Oxopalmitoyl-CoA (R03991, EC 2.3.1.16). Catalysed by acetyl-CoA acyltransferase 2: ACAA2 (110198152); acetyl-CoA acyltransferase: HADHB (110206511); acetyl-CoA acyltransferase 1: ACAA1 (110192929).
5) Tetradecanoyl-CoA => trans-Tetradec-2-enoyl-CoA. Tetradecanoyl-CoA + FAD <=> trans-Tetradec-2-enoyl-CoA + FADH2 (R03990, EC 1.3.3.6, 1.3.8.7, 1.3.8.8, 1.3.8.9). Catalysed by acyl-CoA oxidase: ACOX3, ACOX1; acyl-CoA dehydrogenase: ACADM; long-chain-acyl-CoA dehydrogenase: ACADL; very long chain acyl-CoA dehydrogenase: 110193114, ACADVL.
6) trans-Tetradec-2-enoyl-CoA <=> (S)-3-Hydroxytetradecanoyl-CoA. (S)-3-Hydroxytetradecanoyl-CoA <=> trans-Tetradec-2-enoyl-CoA + H2O (R04740, EC 4.2.1.17). Catalysed by enoyl-CoA hydratase: ECHS1; enoyl-CoA hydratase / 3-hydroxyacyl-CoA dehydrogenase / 3,2-trans-enoyl-CoA isomerase: EHHADH; enoyl-CoA hydratase / long-chain 3-hydroxyacyl-CoA dehydrogenase: HADHA.
7) (S)-3-Hydroxytetradecanoyl-CoA <=> 3-Oxotetradecanoyl-CoA. (S)-3-Hydroxytetradecanoyl-CoA + NAD+ <=> 3-Oxotetradecanoyl-CoA + NADH (R04739, EC 1.1.1.211, 1.1.1.35). Catalysed by 3-hydroxyacyl-CoA dehydrogenase: HADH; enoyl-CoA hydratase / 3-hydroxyacyl-CoA dehydrogenase / 3,2-trans-enoyl-CoA isomerase: EHHADH; enoyl-CoA hydratase / long-chain 3-hydroxyacyl-CoA dehydrogenase: HADHA.
8) 3-Oxotetradecanoyl-CoA <=> Lauroyl-CoA + Acetyl-CoA. Lauroyl-CoA + Acetyl-CoA <=> CoA + 3-Oxotetradecanoyl-CoA (R03858, EC 2.3.1.16). Catalysed by acetyl-CoA acyltransferase 2: ACAA2; acetyl-CoA acyltransferase: HADHB; acetyl-CoA acyltransferase 1: ACAA1.
9) Lauroyl-CoA => 2-trans-Dodecenoyl-CoA. Lauroyl-CoA + FAD <=> 2-trans-Dodecenoyl-CoA + FADH2 (R03857, EC 1.3.3.6, 1.3.8.7, 1.3.8.8). Catalysed by acyl-CoA oxidase: ACOX3, ACOX1; acyl-CoA dehydrogenase: ACADM; long-chain-acyl-CoA dehydrogenase: ACADL.
10) 2-trans-Dodecenoyl-CoA <=> (S)-3-Hydroxydodecanoyl-CoA. (S)-3-Hydroxydodecanoyl-CoA <=> 2-trans-Dodecenoyl-CoA + H2O (R04170, EC 4.2.1.17). Catalysed by enoyl-CoA hydratase: ECHS1; enoyl-CoA hydratase / 3-hydroxyacyl-CoA dehydrogenase / 3,2-trans-enoyl-CoA isomerase: EHHADH; enoyl-CoA hydratase / long-chain 3-hydroxyacyl-CoA dehydrogenase: HADHA.
11) (S)-3-Hydroxydodecanoyl-CoA <=> 3-Oxododecanoyl-CoA. (S)-3-Hydroxydodecanoyl-CoA + NAD+ <=> 3-Oxododecanoyl-CoA + NADH + H+ (R04741, EC 1.1.1.211, 1.1.1.35). Catalysed by 3-hydroxyacyl-CoA dehydrogenase: HADH; enoyl-CoA hydratase / 3-hydroxyacyl-CoA dehydrogenase / 3,2-trans-enoyl-CoA isomerase: EHHADH; enoyl-CoA hydratase / long-chain 3-hydroxyacyl-CoA dehydrogenase: HADHA.
12) 3-Oxododecanoyl-CoA <=> Decanoyl-CoA + Acetyl-CoA. Decanoyl-CoA + Acetyl-CoA <=> CoA + 3-Oxododecanoyl-CoA (R04742, EC 2.3.1.16). Catalysed by acetyl-CoA acyltransferase 2: ACAA2; acetyl-CoA acyltransferase: HADHB; acetyl-CoA acyltransferase 1: ACAA1.
13) Decanoyl-CoA => trans-Dec-2-enoyl-CoA. Decanoyl-CoA + FAD <=> trans-Dec-2-enoyl-CoA + FADH2 (R04754, EC 1.3.3.6, 1.3.8.7, 1.3.8.8). Catalysed by acyl-CoA oxidase: ACOX3, ACOX1; acyl-CoA dehydrogenase: ACADM; long-chain-acyl-CoA dehydrogenase: ACADL.
14) trans-Dec-2-enoyl-CoA <=> (S)-Hydroxydecanoyl-CoA. (S)-Hydroxydecanoyl-CoA <=> trans-Dec-2-enoyl-CoA + H2O (R04744, EC 4.2.1.17). Catalysed by enoyl-CoA hydratase: ECHS1; enoyl-CoA hydratase / 3-hydroxyacyl-CoA dehydrogenase / 3,2-trans-enoyl-CoA isomerase: EHHADH; enoyl-CoA hydratase / long-chain 3-hydroxyacyl-CoA dehydrogenase: HADHA.
15) (S)-Hydroxydecanoyl-CoA <=> 3-Oxodecanoyl-CoA. (S)-Hydroxydecanoyl-CoA + NAD+ <=> 3-Oxodecanoyl-CoA + NADH + H+ (R04743, EC 1.1.1.211, 1.1.1.35). Catalysed by 3-hydroxyacyl-CoA dehydrogenase: HADH; enoyl-CoA hydratase / 3-hydroxyacyl-CoA dehydrogenase / 3,2-trans-enoyl-CoA isomerase: EHHADH; enoyl-CoA hydratase / long-chain 3-hydroxyacyl-CoA dehydrogenase: HADHA.
16) 3-Oxodecanoyl-CoA <=> Octanoyl-CoA + Acetyl-CoA. Octanoyl-CoA + Acetyl-CoA <=> CoA + 3-Oxodecanoyl-CoA (R03778, EC 2.3.1.16). Catalysed by acetyl-CoA acyltransferase 2: ACAA2; acetyl-CoA acyltransferase: HADHB; acetyl-CoA acyltransferase 1: ACAA1.
17) Octanoyl-CoA => trans-Oct-2-enoyl-CoA. Octanoyl-CoA + FAD <=> trans-Oct-2-enoyl-CoA + FADH2 (R03777, EC 1.3.3.6, 1.3.8.7, 1.3.8.8). Catalysed by acyl-CoA oxidase: ACOX3, ACOX1; acyl-CoA dehydrogenase: ACADM; long-chain-acyl-CoA dehydrogenase: ACADL.
18) trans-Oct-2-enoyl-CoA <=> (S)-3-Hydroxyoctanoyl-CoA. (S)-3-Hydroxyoctanoyl-CoA <=> trans-Oct-2-enoyl-CoA + H2O (R04746, EC 4.2.1.17). Catalysed by enoyl-CoA hydratase: ECHS1; enoyl-CoA hydratase / 3-hydroxyacyl-CoA dehydrogenase / 3,2-trans-enoyl-CoA isomerase: EHHADH; enoyl-CoA hydratase / long-chain 3-hydroxyacyl-CoA dehydrogenase: HADHA.
19) (S)-3-Hydroxyoctanoyl-CoA <=> 3-Oxooctanoyl-CoA. (S)-3-Hydroxyoctanoyl-CoA + NAD+ <=> 3-Oxooctanoyl-CoA + NADH + H+ (R04745, EC 1.1.1.211, 1.1.1.35). Catalysed by 3-hydroxyacyl-CoA dehydrogenase: HADH; enoyl-CoA hydratase / 3-hydroxyacyl-CoA dehydrogenase / 3,2-trans-enoyl-CoA isomerase: EHHADH; enoyl-CoA hydratase / long-chain 3-hydroxyacyl-CoA dehydrogenase: HADHA.
20) 3-Oxooctanoyl-CoA <=> Hexanoyl-CoA + Acetyl-CoA. Hexanoyl-CoA + Acetyl-CoA <=> CoA + 3-Oxooctanoyl-CoA (R04747, EC 2.3.1.16). Catalysed by acetyl-CoA acyltransferase 2: ACAA2; acetyl-CoA acyltransferase: HADHB; acetyl-CoA acyltransferase 1: ACAA1.
21) Hexanoyl-CoA => trans-Hex-2-enoyl-CoA. Hexanoyl-CoA + FAD <=> trans-Hex-2-enoyl-CoA + FADH2 (R04751, EC 1.3.3.6, 1.3.8.1, 1.3.8.5, 1.3.8.7, 1.3.8.8). Catalysed by acyl-CoA oxidase: ACOX3, ACOX1; butyryl-CoA dehydrogenase: ACADS (110222822); acyl-CoA dehydrogenase: ACADM; long-chain-acyl-CoA dehydrogenase: ACADL; short-chain 2-methylacyl-CoA dehydrogenase: ACADSB (110192795).
22) trans-Hex-2-enoyl-CoA <=> (S)-Hydroxyhexanoyl-CoA. (S)-Hydroxyhexanoyl-CoA <=> trans-Hex-2-enoyl-CoA + H2O (R04749, EC 4.2.1.17). Catalysed by enoyl-CoA hydratase: ECHS1; enoyl-CoA hydratase / 3-hydroxyacyl-CoA dehydrogenase / 3,2-trans-enoyl-CoA isomerase: EHHADH; enoyl-CoA hydratase / long-chain 3-hydroxyacyl-CoA dehydrogenase: HADHA.
23) (S)-Hydroxyhexanoyl-CoA <=> 3-Oxohexanoyl-CoA. (S)-Hydroxyhexanoyl-CoA + NAD+ <=> 3-Oxohexanoyl-CoA + NADH + H+ (R04748, EC 1.1.1.211, 1.1.1.35). Catalysed by 3-hydroxyacyl-CoA dehydrogenase: HADH; enoyl-CoA hydratase / 3-hydroxyacyl-CoA dehydrogenase / 3,2-trans-enoyl-CoA isomerase: EHHADH; enoyl-CoA hydratase / long-chain 3-hydroxyacyl-CoA dehydrogenase: HADHA.
24) 3-Oxohexanoyl-CoA <=> Butanoyl-CoA + Acetyl-CoA. Acetyl-CoA + Butanoyl-CoA <=> CoA + 3-Oxohexanoyl-CoA (R01177, EC 2.3.1.16, 2.3.1.9). Catalysed by acetyl-CoA C-acetyltransferase: ACAT2 (110208607), ACAT1 (110214997); acetyl-CoA acyltransferase 2: ACAA2; acetyl-CoA acyltransferase: HADHB; acetyl-CoA acyltransferase 1: ACAA1.
25) Butanoyl-CoA => Crotonoyl-CoA. Butanoyl-CoA + FAD <=> FADH2 + Crotonoyl-CoA (R01175, EC 1.3.3.6, 1.3.8.1, 1.3.8.7). Catalysed by acyl-CoA oxidase: ACOX3, ACOX1; butyryl-CoA dehydrogenase: ACADS; acyl-CoA dehydrogenase: ACADM; short-chain 2-methylacyl-CoA dehydrogenase: ACADSB.
26) Crotonoyl-CoA <=> (S)-3-Hydroxybutanoyl-CoA. (S)-3-Hydroxybutanoyl-CoA <=> Crotonoyl-CoA + H2O (R03026, EC 4.2.1.17). Catalysed by enoyl-CoA hydratase: ECHS1; enoyl-CoA hydratase / 3-hydroxyacyl-CoA dehydrogenase / 3,2-trans-enoyl-CoA isomerase: EHHADH; enoyl-CoA hydratase / long-chain 3-hydroxyacyl-CoA dehydrogenase: HADHA.
27) (S)-3-Hydroxybutanoyl-CoA <=> Acetoacetyl-CoA. (S)-3-Hydroxybutanoyl-CoA + NAD+ <=> Acetoacetyl-CoA + NADH + H+ (R01975, EC 1.1.1.35). Catalysed by 3-hydroxyacyl-CoA dehydrogenase: HADH; enoyl-CoA hydratase / 3-hydroxyacyl-CoA dehydrogenase / 3,2-trans-enoyl-CoA isomerase: EHHADH.
28) Acetoacetyl-CoA <=> Acetyl-CoA. 2 Acetyl-CoA <=> CoA + Acetoacetyl-CoA (R00238, EC 2.3.1.16, 2.3.1.9). Catalysed by acetyl-CoA C-acetyltransferase: ACAT2, ACAT1; acetyl-CoA acyltransferase 2: ACAA2; acetyl-CoA acyltransferase: HADHB; acetyl-CoA acyltransferase 1: ACAA1.

Further reactions:
* Hexadecanoic acid <=> Palmitoyl-CoA. ATP + Hexadecanoic acid + CoA <=> AMP + Palmitoyl-CoA + Diphosphate (R01280, EC 6.2.1.3). Catalysed by long-chain-fatty-acid---CoA ligase: ACSL6 (110211709), ACSL4 (110194716), ACSL5 (110209511), ACSL1 (110222561), ACSL3 (110219436); long-chain-fatty-acid---CoA ligase: ACSBG2 (110197435), ACSBG1 (110200609), 110197491.
* L-Palmitoylcarnitine => Palmitoyl-CoA. Palmitoyl-CoA + L-Carnitine <=> CoA + L-Palmitoylcarnitine (R01923, EC 2.3.1.21). Catalysed by carnitine O-palmitoyltransferase 1, liver isoform: CPT1A (110195445); carnitine O-palmitoyltransferase 2: 110223414, 110209363, CPT2 (110209364); carnitine O-palmitoyltransferase 1, muscle isoform: CPT1B (110205905); carnitine O-palmitoyltransferase 1, brain isoform: CPT1C (110219957).
* Glutaryl-CoA => Crotonoyl-CoA. Glutaryl-CoA + FAD <=> FADH2 + Crotonoyl-CoA + CO2 (R02487, EC 1.3.8.6). Catalysed by glutaryl-CoA dehydrogenase: GCDH (110214417).
* cis,cis-3,6-Dodecadienoyl-CoA <=> trans,cis-Lauro-2,6-dienoyl-CoA (R04756, EC 5.3.3.8). Catalysed by enoyl-CoA hydratase / 3-hydroxyacyl-CoA dehydrogenase / 3,2-trans-enoyl-CoA isomerase: EHHADH; Delta3-Delta2-enoyl-CoA isomerase: ECI1 (110221966); Delta3-Delta2-enoyl-CoA isomerase: ECI2 (110199114).
* Primary alcohol <=> Aldehyde. Primary alcohol + NAD+ <=> Aldehyde + NADH + H+ (R00623, EC 1.1.1.1). Catalysed by S-(hydroxymethyl)glutathione dehydrogenase / alcohol dehydrogenase: ADH5 (110223057); alcohol dehydrogenase 1/7: 110209668, 110204324, 110209846, 110204264, 110203899.
* Aldehyde <=> Fatty acid. Aldehyde + NAD+ + H2O <=> Fatty acid + NADH + H+ (R00631, EC 1.2.1.3). Catalysed by aldehyde dehydrogenase (NAD+): ALDH2 (110196807), ALDH3A2 (110222089), ALDH1B1 (110220571), ALDH16A1 (110219698); aldehyde dehydrogenase family 9 member A1: ALDH9A1 (110202730); aldehyde dehydrogenase family 7 member A1: ALDH7A1 (110223911).
* Fatty acid => omega-Hydroxy fatty acid. Fatty acid + Oxygen + [Reduced NADPH---hemoprotein reductase] <=> omega-Hydroxy fatty acid + [Oxidized NADPH---hemoprotein reductase] + H2O (R01348, EC 1.14.14.80). Catalysed by long-chain fatty acid omega-monooxygenase: CYP2U1 (110218598); long-chain fatty acid omega-monooxygenase: 110209309, 110209310.

Compounds on the reference map, across all species:
CoA; Acetyl-CoA; Aldehyde; Butanoyl-CoA; Palmitoyl-CoA; Fatty acid; Primary alcohol; Acyl-carrier protein; Hexadecanoic acid; Acetoacetyl-CoA; Reduced rubredoxin; Oxidized rubredoxin; Glutarate; Hexadecanal; Glutaryl-CoA; Long-chain fatty acid; 1-Hexadecanol; Crotonoyl-CoA; (S)-3-Hydroxybutanoyl-CoA; Alkane; Lauroyl-CoA; Octanoyl-CoA; Tetradecanoyl-CoA; L-Palmitoylcarnitine; 2-trans-Dodecenoyl-CoA; omega-Hydroxy fatty acid; (R)-3-Hydroxybutanoyl-CoA; alpha-Hydroxy fatty acid; (S)-3-Hydroxyhexadecanoyl-CoA; 3-Oxopalmitoyl-CoA; (S)-3-Hydroxytetradecanoyl-CoA; 3-Oxotetradecanoyl-CoA; (S)-3-Hydroxydodecanoyl-CoA; 3-Oxododecanoyl-CoA; (S)-Hydroxydecanoyl-CoA; 3-Oxodecanoyl-CoA; (S)-3-Hydroxyoctanoyl-CoA; 3-Oxooctanoyl-CoA; (S)-Hydroxyhexanoyl-CoA; 3-Oxohexanoyl-CoA; Hexanoyl-CoA; trans-Hex-2-enoyl-CoA; trans-Hexadec-2-enoyl-CoA; trans-Tetradec-2-enoyl-CoA; Decanoyl-CoA; trans-Dec-2-enoyl-CoA; trans-Oct-2-enoyl-CoA; trans,cis-Lauro-2,6-dienoyl-CoA; cis,cis-3,6-Dodecadienoyl-CoA; Long-chain acyl-[acyl-carrier protein]

This pathway is Fatty acid degradation - Phascolarctos cinereus (koala).
KEGG pathway pcw00071
Class: Metabolism > Lipid metabolism

Modules complete in this genome:
* beta-Oxidation, acyl-CoA synthesis (M00086)
* beta-Oxidation (M00087)

Related pathways:
* Citrate cycle (TCA cycle); Fatty acid biosynthesis; Fatty acid elongation; Glycerolipid metabolism; Glyoxylate and dicarboxylate metabolism; Butanoate metabolism
